Pentose and glucuronate interconversion in Segetibacter aerophilus

Class: Carbohydrate metabolism. Proteins placed by automatic annotation (unreviewed entries).

Member: glucuronate isomerase (EC 5.3.1.12). Genes: uxaC (SAE01_26370, A0A512BDU9)
  D-glucuronate = D-fructuronate [RHEA:13049]
  aldehydo-D-galacturonate = keto-D-tagaturonate [RHEA:27702]
Member: mannonate dehydratase (EC 4.2.1.8). Genes: uxuA_1 (SAE01_01950, A0A512B6W7), uxuA_2 (SAE01_02180, A0A512B6Y7)
  D-mannonate = 2-dehydro-3-deoxy-D-gluconate + H2O [RHEA:20097]
